Merdicola_faecigallinarum_corn_gapFilled_adapted (ParkinsonLab/Chicken_microbiome): L-lysine biosynthesis VI
Organism: Candidatus Merdicola faecigallinarum
8 reactions and 6 genes.

1. ATP:L-aspartate 4-phosphotransferase, EC 2.7.2.4
   ATP + L-Aspartate <-> ADP + 4-Phospho-L-aspartate  (cytosol)
   Genes: k141_162_15388_16557

2. L-Aspartate-4-semialdehyde:NADP+ oxidoreductase (phosphorylating), EC 1.2.1.11
   Phosphate + NADP + L-Aspartate4-semialdehyde <-> H+ + NADPH + 4-Phospho-L-aspartate  (cytosol)
   Genes: k141_225_24928_25926

3. L-Aspartate-4-semialdehyde hydro-lyase (adding pyruvate and cyclizing), EC 4.3.3.7, 4.2.1.52
   Pyruvate + L-Aspartate4-semialdehyde -> H2O + H+ + (2S,4S)-4-Hydroxy-2,3,4,5-tetrahydrodipicolinate  (cytosol)
   Genes: k141_245_47866_46991

4. 2,3,4,5-Tetrahydrodipicolinate:NAD+ oxidoreductase, EC 1.17.1.8, 1.3.1.26
   H+ + NADH + (2S,4S)-4-Hydroxy-2,3,4,5-tetrahydrodipicolinate -> H2O + NAD + tetrahydrodipicolinate  (cytosol)
   Genes: k141_245_46300_45551

5. 2,3,4,5-Tetrahydrodipicolinate:NADP+ oxidoreductase, EC 1.17.1.8, 1.3.1.26
   H+ + NADPH + (2S,4S)-4-Hydroxy-2,3,4,5-tetrahydrodipicolinate -> H2O + NADP + tetrahydrodipicolinate  (cytosol)
   Genes: k141_245_46300_45551

6. LL-2,6-Diaminoheptanedioate 2-epimerase, EC 5.1.1.7
   LL-2,6-Diaminopimelate <-> meso-2,6-Diaminopimelate  (cytosol)
   Genes: k141_206_1864_2700

7. meso-2,6-diaminoheptanedioate carboxy-lyase (L-lysine-forming), EC 4.1.1.20
   H+ + meso-2,6-Diaminopimelate -> CO2 + L-Lysine  (cytosol)

8. LL-2,6-diaminoheptanedioate:2-oxoglutarate aminotransferase, EC 2.6.1.83
   2-Oxoglutarate + LL-2,6-Diaminopimelate -> H2O + H+ + L-Glutamate + tetrahydrodipicolinate  (cytosol)
   Genes: k141_206_4473_5705